EMBL GEMs Acetobacter persici TMW2 1084: Citric Acid Cycle
Organism: Acetobacter persici TMW2 1084
9 reactions and 7 genes.
The model file names no subsystems; reactions are grouped by the subsystem or pathway that their identifiers have in BiGG, VMH, KEGG or MetaCyc, so a group may be only a fragment of its pathway.

1. Oxoglutarate dehydrogenase (dihydrolipoamide S-succinyltransferase) (AKGDb), EC 2.3.1.61
   CoA + S Succinyldihydrolipoamide => Succinyl-CoA + Dihydrolipoamide  (cytosol)
   Genes: WP_077930211.1

2. Fumarase (FUM), EC 4.2.1.2
   Fumarate + H2O <=> L-Malate  (cytosol)
   Genes: WP_077930635.1 or WP_077931620.1

3. Malate dehydrogenase (ubiquinone 8 as acceptor) (MDH2)
   L-Malate + Ubiquinone-8 => Oxaloacetate + Ubiquinol-8  (cytosol)
   Genes: JK199_RS05395

4. Citrate synthase (CS), EC 2.3.3.3
   Acetyl-CoA + H2O + Oxaloacetate => Citrate + CoA + H+  (cytosol)
   Genes: gltA

5. Aconitase (ACONT), EC 4.2.1.3
   Citrate <=> Isocitrate  (cytosol)
   Genes: WP_077930644.1

6. Aconitase (half-reaction B, Isocitrate hydro-lyase) (ACONTb), EC 4.2.1.3
   Cis-Aconitate + H2O <=> Isocitrate  (cytosol)
   Genes: WP_077930644.1

7. Isocitrate dehydrogenase (NADP) (ICDHyr), EC 1.1.1.42
   Isocitrate + NADP+ <=> 2-Oxoglutarate + CO2 + NADPH  (cytosol)
   Genes: WP_025829415.1

8. Aconitase (half-reaction A, Citrate hydro-lyase) (ACONTa), EC 4.2.1.3
   Citrate <=> Cis-Aconitate + H2O  (cytosol)
   Genes: WP_077930644.1

9. Malate dehydrogenase (menaquinone 8 as acceptor) (MDH3)
   L-Malate + Menaquinone 8 => Menaquinol 8 + Oxaloacetate  (cytosol)
   Genes: JK199_RS05395

Genes: WP_077930644.1, WP_077930211.1, gltA, WP_077930635.1, WP_077931620.1, WP_025829415.1, JK199_RS05395